One subsystem of KBase model GCF_000009725.1, a genome-scale metabolic model of Synechocystis sp. PCC 6803: 6 reactions and 8 genes.
The model file names no subsystems; reactions are grouped by the subsystem or pathway that their identifiers have in BiGG, VMH, KEGG or MetaCyc, so a group may be only a fragment of its pathway.

- Glucose-1-phosphate + TTP <=> PPi + dTDPglucose in the cytosol. dTTP:alpha-D-glucose-1-phosphate thymidylyltransferase (EC 2.7.7.24), encoded by SGL_RS13560. KEGG R02328.
- dTDPglucose => H2O + dTDP-4-oxo-6-deoxy-D-glucose in the cytosol. dTDPglucose 4,6-hydro-lyase (EC 4.2.1.46), encoded by SGL_RS15130. KEGG R06513.
- dTDP-4-oxo-6-deoxy-D-glucose <=> dTDP-4-oxo-L-rhamnose in the cytosol. dTDP-4-dehydro-6-deoxy-D-glucose 3,5-epimerase (EC 5.1.3.13), encoded by SGL_RS03555 and SGL_RS12335. KEGG R06514.
- NADP + dTDP-rhamnose <=> NADPH + H+ + dTDP-4-oxo-L-rhamnose in the cytosol. dTDP-6-deoxy-L-mannose:NADP+ 4-oxidoreductase (EC 1.1.1.133), encoded by SGL_RS02095. KEGG R02777.
- H2O + Inositol 3-phosphate => Phosphate + L-Inositol in the cytosol. 1D-myo-Inositol 3-phosphate phosphohydrolase (EC 3.1.3.25), encoded by SGL_RS10525. KEGG R01187.
- ATP + D-Glucose <=> ADP + H+ + D-glucose-6-phosphate in the cytosol. ATP:D-glucose 6-phosphotransferase (EC 2.7.1.1, 2.7.1.2), encoded by SGL_RS12595 and SGL_RS15590. KEGG R00299.

Subsystem: Streptomycin biosynthesis